Organism: Arabidopsis thaliana
Source: MapMan bin assignment (Mercator4 X4, Ensembl Plants 39)

Genes assigned to this bin (1):
- MES17 (methyl esterase 17)

MapMan bin: Phytohormones > auxin > conjugation and degradation > indole-3-acetic acid carboxyl methyltransferase
Identifier: 11.2.3.2
Parent bin: Phytohormones > auxin > conjugation and degradation
